Clusters of the STRING functional association network
Organism: Ustilaginoidea virens

Mixed, incl. ATPase complex, and Marvel domain: UV8b_7734, UV8b_7597, UV8b_7117, UV8b_5769, UV8b_7623, UV8b_5598, UV8b_6735, UV8b_7644, UV8b_4975, UV8b_5689, UV8b_6454, UV8b_5681, UV8b_3686, UV8b_4972, UV8b_3562, UV8b_5421, UV8b_4790, UV8b_1832, UV8b_1727, UV8b_1464, UV8b_863, UV8b_3650, UV8b_1516, UV8b_1556, UV8b_1871
ATPase complex, and Marvel domain: UV8b_7734, UV8b_7597, UV8b_7117, UV8b_5769, UV8b_5598, UV8b_4975, UV8b_5689, UV8b_6454, UV8b_5681, UV8b_3686, UV8b_4972, UV8b_3562, UV8b_5421, UV8b_4790, UV8b_1832, UV8b_1727, UV8b_1464, UV8b_863, UV8b_1516, UV8b_1556
SWI/SNF complex, and RSC-type complex: UV8b_7734, UV8b_7597, UV8b_5769, UV8b_4975, UV8b_5689, UV8b_6454, UV8b_5681, UV8b_3686, UV8b_4972, UV8b_5421, UV8b_4790, UV8b_1832, UV8b_1727, UV8b_863, UV8b_1556
SWI/SNF complex, and Bromodomain: UV8b_7734, UV8b_7597, UV8b_6454, UV8b_3686, UV8b_1727
Mixed, incl. Brahma complex, and Marvel domain: UV8b_5769, UV8b_4975, UV8b_4972, UV8b_4790, UV8b_1832, UV8b_1556
Mixed, incl. RNA polymerase II transcription regulatory region sequence-specific DNA binding, and Transcription factor TFIIIC complex: UV8b_7602, UV8b_7328, UV8b_7324, UV8b_6949, UV8b_3331, UV8b_6340, UV8b_5704, UV8b_7795, UV8b_6804, UV8b_7202, UV8b_5144, UV8b_4686, UV8b_6625, UV8b_3561, UV8b_5257, UV8b_3055, UV8b_5496, UV8b_3173, UV8b_4007, UV8b_3968, UV8b_4008, UV8b_3758, UV8b_2697, UV8b_2847, UV8b_3794, UV8b_1942, UV8b_2987, UV8b_3007, UV8b_2208, UV8b_1367, UV8b_1794, UV8b_2720, UV8b_1979, UV8b_643, UV8b_1159, UV8b_1229, UV8b_1230, UV8b_2201, UV8b_2206, UV8b_377, UV8b_1055, UV8b_634, UV8b_844
Mixed, incl. Nuclear Receptor transcription pathway, and Cytoprotection by HMOX1: UV8b_7328, UV8b_6949, UV8b_6340, UV8b_5704, UV8b_7795, UV8b_6804, UV8b_5144, UV8b_4686, UV8b_3561, UV8b_5257, UV8b_3173, UV8b_3794, UV8b_1942, UV8b_3007, UV8b_1794, UV8b_1979, UV8b_643, UV8b_1159, UV8b_1229, UV8b_1230, UV8b_2201, UV8b_1055
Mixed, incl. Nuclear Receptor transcription pathway, and Cytoprotection by HMOX1: UV8b_6949, UV8b_5704, UV8b_7795, UV8b_6804, UV8b_5144, UV8b_4686, UV8b_3561, UV8b_5257, UV8b_3173, UV8b_3794, UV8b_1942, UV8b_3007, UV8b_1979, UV8b_1159, UV8b_1230, UV8b_2201, UV8b_1055
Mixed, incl. Nuclear Receptor transcription pathway, and Cytoprotection by HMOX1: UV8b_6949, UV8b_5704, UV8b_7795, UV8b_6804, UV8b_3561, UV8b_3173, UV8b_3794, UV8b_1942, UV8b_3007, UV8b_1979, UV8b_1159, UV8b_1055
Mixed, incl. Trypsin-like peptidase domain, and tRNA-intron endonuclease activity: UV8b_5704, UV8b_3561, UV8b_3173, UV8b_1942, UV8b_1159, UV8b_1055
Mixed, incl. Tyrosine-protein kinase, active site, and Nuclear Receptor transcription pathway: UV8b_6949, UV8b_7795, UV8b_6804, UV8b_3794, UV8b_3007, UV8b_1979
Transcription factor TFIIIC complex, and Zinc finger: UV8b_7602, UV8b_7324, UV8b_3331, UV8b_7202, UV8b_6625, UV8b_3055, UV8b_5496, UV8b_4007, UV8b_3968, UV8b_4008, UV8b_3758, UV8b_2697, UV8b_2847, UV8b_2987, UV8b_2208, UV8b_1367, UV8b_2720, UV8b_2206, UV8b_377, UV8b_634, UV8b_844
Mixed, incl. Transcription factor TFIIIC complex, and rRNA (uridine-N3-)-methyltransferase activity: UV8b_7324, UV8b_7202, UV8b_6625, UV8b_3055, UV8b_5496, UV8b_4007, UV8b_3968, UV8b_4008, UV8b_3758, UV8b_2697, UV8b_2847, UV8b_2987, UV8b_1367, UV8b_2720, UV8b_2206, UV8b_844
Mixed, incl. Transcription factor TFIIIC complex, and rRNA (uridine-N3-)-methyltransferase activity: UV8b_7324, UV8b_7202, UV8b_6625, UV8b_3055, UV8b_5496, UV8b_4007, UV8b_4008, UV8b_2697, UV8b_2847, UV8b_1367, UV8b_2206
Transcription factor TFIIIC complex: UV8b_7202, UV8b_6625, UV8b_4008, UV8b_2697, UV8b_1367
Mixed, incl. ERK/MAPK targets, and Protein phosphatase: UV8b_7728, UV8b_7462, UV8b_7449, UV8b_7159, UV8b_6542, UV8b_8252, UV8b_8108, UV8b_7130, UV8b_6111, UV8b_7266, UV8b_5004, UV8b_5373, UV8b_6112, UV8b_4551, UV8b_5942, UV8b_5776, UV8b_4672, UV8b_4772, UV8b_4601, UV8b_3325, UV8b_4395, UV8b_2986, UV8b_4095, UV8b_2688, UV8b_1888, UV8b_3555, UV8b_2607, UV8b_2494, UV8b_2015, UV8b_2080, UV8b_2695, UV8b_2529, UV8b_447, UV8b_497, UV8b_1110, UV8b_931, UV8b_674, UV8b_459, UV8b_509, UV8b_510
Mixed, incl. ERK/MAPK targets, and Protein phosphatase: UV8b_7728, UV8b_7462, UV8b_7449, UV8b_7159, UV8b_7130, UV8b_6111, UV8b_5004, UV8b_5373, UV8b_6112, UV8b_4551, UV8b_4672, UV8b_4601, UV8b_3325, UV8b_4395, UV8b_4095, UV8b_2688, UV8b_1888, UV8b_2607, UV8b_2494, UV8b_2080, UV8b_2695, UV8b_2529, UV8b_447, UV8b_497, UV8b_931, UV8b_509, UV8b_510
Mixed, incl. Ca2+ regulator and membrane fusion protein Fig1, and Domain found in a variety of signalling proteins, always encircled by uDENN and dDENN: UV8b_7602, UV8b_3331, UV8b_2208, UV8b_377, UV8b_634
Mixed, incl. ERK/MAPK targets, and Legionellosis: UV8b_7728, UV8b_7159, UV8b_7130, UV8b_6111, UV8b_5004, UV8b_6112, UV8b_4551, UV8b_4601, UV8b_3325, UV8b_4395, UV8b_4095, UV8b_2688, UV8b_1888, UV8b_2607, UV8b_2494, UV8b_2080, UV8b_2695, UV8b_447, UV8b_497, UV8b_509, UV8b_510
ERK/MAPK targets, and Protein tyrosine phosphatase, catalytic domain: UV8b_7728, UV8b_7130, UV8b_4601, UV8b_3325, UV8b_4095, UV8b_2688, UV8b_1888, UV8b_2494, UV8b_2080, UV8b_2695, UV8b_447
Mixed, incl. Protein O-GlcNAc transferase activity, and PHD zinc finger: UV8b_6947, UV8b_6490, UV8b_4097, UV8b_3466, UV8b_2575, UV8b_4022, UV8b_4159, UV8b_4023, UV8b_3499, UV8b_2809, UV8b_1368, UV8b_904, UV8b_1369, UV8b_814
Mixed, incl. Histone H4-K5 acetylation, and Histone acetyltransferase activity: UV8b_4022, UV8b_4023, UV8b_3499, UV8b_1368, UV8b_1369, UV8b_814
Protein tyrosine phosphatase, catalytic domain, and MAP kinase activity: UV8b_3325, UV8b_4095, UV8b_2688, UV8b_1888, UV8b_447
Mixed, incl. RNA polymerase II transcription regulatory region sequence-specific DNA binding, and Zinc finger binding to DNA consensus sequence [AT]GATA[AG]: UV8b_7702, UV8b_6325, UV8b_6213, UV8b_6408, UV8b_4905, UV8b_5528, UV8b_6489, UV8b_6494, UV8b_4615, UV8b_5160, UV8b_5932, UV8b_5933, UV8b_6425, UV8b_5460, UV8b_6074, UV8b_5959, UV8b_5849, UV8b_5567, UV8b_5506, UV8b_4583, UV8b_4370, UV8b_4052, UV8b_3066, UV8b_4535, UV8b_1952, UV8b_4180, UV8b_1425, UV8b_1585, UV8b_1333, UV8b_346, UV8b_2569, UV8b_2250, UV8b_1796, UV8b_1686, UV8b_664, UV8b_1716, UV8b_850, UV8b_345
Mixed, incl. RNA polymerase II transcription regulatory region sequence-specific DNA binding, and Homeodomain: UV8b_7702, UV8b_6213, UV8b_6408, UV8b_4905, UV8b_5528, UV8b_6489, UV8b_5160, UV8b_5932, UV8b_5933, UV8b_6425, UV8b_5460, UV8b_6074, UV8b_5959, UV8b_5849, UV8b_5567, UV8b_5506, UV8b_4583, UV8b_4370, UV8b_4052, UV8b_3066, UV8b_4535, UV8b_4180, UV8b_1425, UV8b_1585, UV8b_1333, UV8b_346, UV8b_1796, UV8b_1686, UV8b_664, UV8b_1716, UV8b_345
Mixed, incl. RNA polymerase II cis-regulatory region sequence-specific DNA binding, and NAD(P)H-binding: UV8b_7702, UV8b_6408, UV8b_4905, UV8b_5528, UV8b_6489, UV8b_5160, UV8b_5933, UV8b_6425, UV8b_5460, UV8b_6074, UV8b_5959, UV8b_5849, UV8b_5567, UV8b_5506, UV8b_4583, UV8b_4370, UV8b_3066, UV8b_4535, UV8b_1585, UV8b_346, UV8b_1796, UV8b_1686, UV8b_664, UV8b_1716, UV8b_345
Mixed, incl. Homeodomain, and GATA zinc finger: UV8b_6408, UV8b_5160, UV8b_5933, UV8b_5460, UV8b_6074, UV8b_5567, UV8b_4370, UV8b_3066, UV8b_346, UV8b_1796, UV8b_345
Mixed, incl. GATA zinc finger, and Taxis: UV8b_6408, UV8b_5160, UV8b_5933, UV8b_5460, UV8b_6074, UV8b_3066
Homeodomain, and MADS: UV8b_5567, UV8b_4370, UV8b_346, UV8b_1796, UV8b_345
Mixed, incl. Deactivation of the beta-catenin transactivating complex, and FORKHEAD: UV8b_7702, UV8b_4905, UV8b_5528, UV8b_6489, UV8b_6425, UV8b_5959, UV8b_5506, UV8b_4535, UV8b_1585, UV8b_1686, UV8b_664, UV8b_1716
Deactivation of the beta-catenin transactivating complex: UV8b_4905, UV8b_5528, UV8b_6489, UV8b_1585, UV8b_664
Homeodomain, and Respiratory chain complex II assembly: UV8b_5932, UV8b_4052, UV8b_4180, UV8b_1425, UV8b_1333
Mixed, incl. Photoreceptor activity, and Velvet factor: UV8b_6325, UV8b_6494, UV8b_4615, UV8b_1952, UV8b_2569, UV8b_2250, UV8b_850
Mixed, incl. SAGA complex, and Fusaric acid resistance protein-like: UV8b_8279, UV8b_7368, UV8b_6511, UV8b_6833, UV8b_8389, UV8b_8152, UV8b_8151, UV8b_5875, UV8b_7709, UV8b_7035, UV8b_5876, UV8b_5720, UV8b_7141, UV8b_5069, UV8b_6633, UV8b_6668, UV8b_3950, UV8b_5474, UV8b_3395, UV8b_3455, UV8b_4763, UV8b_3872, UV8b_3321, UV8b_5163, UV8b_2901, UV8b_5073, UV8b_4193, UV8b_3953, UV8b_2167, UV8b_3528, UV8b_2932, UV8b_1043, UV8b_742, UV8b_1869, UV8b_371, UV8b_1416, UV8b_1412, UV8b_1359, UV8b_452, UV8b_1070, UV8b_1926, UV8b_1156, UV8b_750
Mixed, incl. SAGA complex, and Set3 complex: UV8b_7368, UV8b_6511, UV8b_6833, UV8b_8389, UV8b_5875, UV8b_7709, UV8b_7035, UV8b_5876, UV8b_7141, UV8b_5069, UV8b_6633, UV8b_6668, UV8b_3950, UV8b_5474, UV8b_3395, UV8b_3455, UV8b_4763, UV8b_3872, UV8b_3321, UV8b_2901, UV8b_5073, UV8b_3953, UV8b_2167, UV8b_3528, UV8b_1043, UV8b_742, UV8b_1869, UV8b_371, UV8b_1416, UV8b_1412, UV8b_1359, UV8b_452, UV8b_1070, UV8b_1926, UV8b_1156, UV8b_750
Mixed, incl. SAGA complex, and Set3 complex: UV8b_7368, UV8b_6511, UV8b_6833, UV8b_5875, UV8b_7709, UV8b_7035, UV8b_5876, UV8b_5069, UV8b_6633, UV8b_6668, UV8b_3950, UV8b_3395, UV8b_4763, UV8b_3872, UV8b_3321, UV8b_2901, UV8b_5073, UV8b_3953, UV8b_2167, UV8b_3528, UV8b_1043, UV8b_742, UV8b_1869, UV8b_371, UV8b_1412, UV8b_1359, UV8b_452, UV8b_1070, UV8b_1926, UV8b_1156, UV8b_750
SAGA complex, and Set3 complex: UV8b_6511, UV8b_6833, UV8b_5875, UV8b_5876, UV8b_5069, UV8b_6633, UV8b_6668, UV8b_3950, UV8b_3395, UV8b_4763, UV8b_3321, UV8b_2901, UV8b_5073, UV8b_3953, UV8b_3528, UV8b_1043, UV8b_742, UV8b_1869, UV8b_371, UV8b_1359, UV8b_452, UV8b_1070, UV8b_1926, UV8b_1156, UV8b_750
SAGA complex, and Set3 complex: UV8b_6511, UV8b_6833, UV8b_5876, UV8b_6633, UV8b_6668, UV8b_3950, UV8b_3395, UV8b_3321, UV8b_2901, UV8b_5073, UV8b_3528, UV8b_1043, UV8b_742, UV8b_1869, UV8b_371, UV8b_1359, UV8b_452, UV8b_1926, UV8b_1156, UV8b_750
SAGA complex: UV8b_6511, UV8b_5876, UV8b_6633, UV8b_3950, UV8b_3395, UV8b_3321, UV8b_2901, UV8b_5073, UV8b_3528, UV8b_1869, UV8b_371, UV8b_1359, UV8b_452, UV8b_1926, UV8b_1156
Myogenesis, and MAPK3 (ERK1) activation: UV8b_7728, UV8b_7130, UV8b_4601, UV8b_2494, UV8b_2080
